Pathway: Lysosome - Cyanobium gracile
KEGG pathway cgc04142
Organism: Cyanobium gracile (Prokaryotes > Bacteria > Cyanobacteriota > Cyanobium)
Genes are placed on KEGG's reference pathway by orthology. The organism may not use every step.
Class: Cellular Processes > Transport and catabolism

Lysosomes are membrane-delimited organelles in animal cells serving as the cell's main digestive compartment to which all sorts of macromolecules are delivered for degradation. They contain more than 40 hydrolases in an acidic environment (pH of about 5). After synthesis in the ER, lysosomal enzymes are decorated with mannose-6-phosphate residues, which are recognized by mannose-6-phosphate receptors in the trans-Golgi network. They are packaged into clathrin-coated vesicles and are transported to late endosomes. Substances for digestion are acquired by the lysosomes via a series of processes including endocytosis, phagocytosis, and autophagy.

## Genes
- Cyagr_1278: hypothetical protein [K13444; EC 1.8.3.7]
- Cyagr_1371: hypothetical protein [K13444; EC 1.8.3.7]
- Cyagr_1969: putative integral membrane protein [K24915]
